Pathway: C5-Branched dibasic acid metabolism - Parastagonospora nodorum
KEGG pathway pno00660
Organism: Parastagonospora nodorum (Eukaryotes > Fungi > Ascomycetes > Dothideomycetes)
Genes are placed on KEGG's reference pathway by orthology. The organism may not use every step.
Class: Metabolism > Carbohydrate metabolism

## Reactions
  D-erythro-3-Methylmalate <=> 2-Oxobutanoate. 2-Oxobutanoate + CO2 + NADH + H+ <=> D-erythro-3-Methylmalate + NAD+ (R00994, EC 1.1.1.85). Catalysed by 3-isopropylmalate dehydrogenase: SNOG_02040 (SNOG_02041).
  Pyruvate => (S)-2-Acetolactate. (S)-2-Acetolactate + CO2 <=> 2 Pyruvate (R00226, EC 2.2.1.6). Catalysed by acetolactate synthase I/II/III large subunit: SNOG_08152; acetolactate synthase I/III small subunit: SNOG_05203.
  cis-Aconitate => Itaconate. cis-Aconitate <=> Itaconate + CO2 (R02243, EC 4.1.1.6). Catalysed by aconitate decarboxylase: SNOG_15138.

## Compounds on the reference map, across all species
Pyruvate; Acetyl-CoA; L-Glutamate; 2-Oxoglutarate; Acetate; Glyoxylate; Propanoyl-CoA; 2-Oxobutanoate; cis-Aconitate; Itaconate; Itaconyl-CoA; 4-Methylene-L-glutamate; (R)-Acetoin; (3S)-Citramalyl-CoA; 4-Methylene-L-glutamine; Mesaconate; 2-Methylmaleate; trans-Aconitate; (R)-2-Methylmalate; (S)-2-Methylmalate; 2-Hydroxyglutarate; Propanoyl phosphate; L-threo-3-Methylaspartate; (S)-2-Acetolactate; L-erythro-3-Methylmalyl-CoA; 2-Methylfumaryl-CoA; L-threo-3-Methylmalate; Methyloxaloacetate; D-threo-3-Methylmalate; D-erythro-3-Methylmalate; Parapyruvate; 4-Hydroxy-4-methylglutamate; 4-Methylene-2-oxoglutarate; 4-Methyl-L-glutamate; 2-Hydroxyparaconate

## Related pathways
  Glycolysis / Gluconeogenesis; Citrate cycle (TCA cycle); Alanine, aspartate and glutamate metabolism; Valine, leucine and isoleucine biosynthesis; Pyruvate metabolism; Propanoate metabolism; Nicotinate and nicotinamide metabolism
